A KEGG organism pathway
Organism: Maribacter cobaltidurans (Prokaryotes > Bacteria > Bacteroidota > Maribacter)
Projected from a reference pathway through KEGG orthologs, so not all of it need apply to this organism.

[Genes]
  CJ263_15010: 30S ribosomal protein S1 [K02945]
  rpsB (CJ263_04385): 30S ribosomal protein S2 [K02967]
  CJ263_03580: 30S ribosomal protein S3 [K02982]
  CJ263_03485: 30S ribosomal protein S4 [K02986]
  CJ263_03525: 30S ribosomal protein S5 [K02988]
  CJ263_17875: 30S ribosomal protein S6 [K02990]
  CJ263_03625: 30S ribosomal protein S7 [K02992]
  rpsH (CJ263_03540): 30S ribosomal protein S8 [K02994]
  CJ263_04380: 30S ribosomal protein S9 [K02996]
  CJ263_03615: 30S ribosomal protein S10 [K02946]
  CJ263_03490: 30S ribosomal protein S11 [K02948]
  CJ263_03630: 30S ribosomal protein S12 [K02950]
  CJ263_03495: 30S ribosomal protein S13 [K02952]
  CJ263_03545: 30S ribosomal protein S14 [K02954]
  CJ263_13720: 30S ribosomal protein S15 [K02956]
  CJ263_05355: 30S ribosomal protein S16 [K02959]
  CJ263_03565: 30S ribosomal protein S17 [K02961]
  rpsR (CJ263_17880): 30S ribosomal protein S18 [K02963]
  CJ263_03590: 30S ribosomal protein S19 [K02965]
  CJ263_02795: 30S ribosomal protein S20 [K02968]
  CJ263_14315: 30S ribosomal protein S21 [K02970]
  CJ263_11025: 30S ribosomal protein S21 [K02970]
  CJ263_14375: 50S ribosomal protein L1 [K02863]
  CJ263_03595: 50S ribosomal protein L2 [K02886]
  CJ263_03610: 50S ribosomal protein L3 [K02906]
  CJ263_03605: 50S ribosomal protein L4 [K02926]
  CJ263_03550: 50S ribosomal protein L5 [K02931]
  CJ263_03535: 50S ribosomal protein L6 [K02933]
  CJ263_14385: 50S ribosomal protein L7/L12 [K02935]
  CJ263_17885: 50S ribosomal protein L9 [K02939]
  CJ263_14380: 50S ribosomal protein L10 [K02864]
  rplK (CJ263_14370): 50S ribosomal protein L11 [K02867]
  CJ263_04375: 50S ribosomal protein L13 [K02871]
  CJ263_03560: 50S ribosomal protein L14 [K02874]
  CJ263_03515: 50S ribosomal protein L15 [K02876]
  CJ263_03575: 50S ribosomal protein L16 [K02878]
  CJ263_03475: 50S ribosomal protein L17 [K02879]
  CJ263_03530: 50S ribosomal protein L18 [K02881]
  CJ263_17935: 50S ribosomal protein L19 [K02884]
  CJ263_01255: 50S ribosomal protein L20 [K02887]
  rplU (CJ263_09760): 50S ribosomal protein L21 [K02888]
  CJ263_03585: 50S ribosomal protein L22 [K02890]
  CJ263_03600: 50S ribosomal protein L23 [K02892]
  CJ263_03555: 50S ribosomal protein L24 [K02895]
  CJ263_05765: 50S ribosomal protein L25/general stress protein Ctc [K02897]
  CJ263_09765: 50S ribosomal protein L27 [K02899]
  CJ263_14625: 50S ribosomal protein L28 [K02902]
  CJ263_03570: 50S ribosomal protein L29 [K02904]
  CJ263_03520: 50S ribosomal protein L30 [K02907]
  CJ263_17620: 50S ribosomal protein L31 [K02909]
  rpmF (CJ263_08675): 50S ribosomal protein L32 [K02911]
  rpmG (CJ263_14630): 50S ribosomal protein L33 [K02913]
  CJ263_17655: 50S ribosomal protein L34 [K02914]
  CJ263_01250: 50S ribosomal protein L35 [K02916]
  CJ263_03500: 50S ribosomal protein L36 [K02919]
  CJ263_01235: 16S ribosomal RNA [K01977]
  CJ263_12790: 16S ribosomal RNA [K01977]
  CJ263_01220: 23S ribosomal RNA [K01980]
  CJ263_12805: 23S ribosomal RNA [K01980]
  rrf (CJ263_01215): 5S ribosomal RNA [K01985]
  rrf (CJ263_12810): 5S ribosomal RNA [K01985]

Name of this pathway: Ribosome - Maribacter cobaltidurans
KEGG pathway marb03010
Class: Genetic Information Processing > Translation
